Carbohydrate-active enzymes of one genome, by CAZy family (locus or protein name [GenBank protein]).
Glycoside Hydrolases (GH) in 7 proteins; GlycosylTransferases (GT) in 17 proteins; Carbohydrate Esterases (CE) in 3 proteins; Carbohydrate-Binding Modules (CBM) in 1 proteins

GH3
  Pcryo_0308 [ABE74092.1]
GH23
  Pcryo_0393 [ABE74176.1]
  Pcryo_1113 [ABE74894.1]
  Pcryo_2046 [ABE75823.1]
GH23+CBM50+CBM50+CBM50+CBM50+CBM50+CBM50+CBM50
  Pcryo_1112 [ABE74893.1]
GH103
  Pcryo_0662 [ABE74445.1]
  Pcryo_2246 [ABE76023.1]
GT2
  Pcryo_0628 [ABE74411.1]
  Pcryo_1798 [ABE75575.1]
GT2+GT2
  Pcryo_1178 [ABE74959.1]
GT4
  Pcryo_0629 [ABE74412.1]
  Pcryo_0635 [ABE74418.1]
  Pcryo_0824 [ABE74607.1]
  Pcryo_1179 [ABE74960.1]
GT19
  Pcryo_1506 [ABE75285.1]
GT20
  Pcryo_1802 [ABE75579.1]
GT28
  Pcryo_2032 [ABE75809.1]
GT30
  Pcryo_1730 [ABE75507.1]
GT51
  Pcryo_1646 [ABE75423.1]
  Pcryo_1883 [ABE75660.1]
  Pcryo_2174 [ABE75951.1]
GT73
  Pcryo_1180 [ABE74961.1]
GT81
  Pcryo_2502 [ABE76279.1]
GTnc
  Pcryo_0623 [ABE74406.1]
CE1
  Pcryo_1996 [ABE75773.1]
CE4
  Pcryo_1919 [ABE75696.1]
CE11
  Pcryo_2026 [ABE75803.1]

The entry described above is Psychrobacter cryohalolentis K5.